A KEGG organism pathway
Organism: Mycoplasma phocae (Prokaryotes > Bacteria > Mycoplasmatota > Metamycoplasma)
Genes are placed on KEGG's reference pathway by orthology. The organism may not use every step.

Reaction sequence 1
Step 1: Glycerone phosphate <=> D-Glyceraldehyde 3-phosphate. D-Glyceraldehyde 3-phosphate <=> Glycerone phosphate (R01015, EC 5.3.1.1). Catalysed by triosephosphate isomerase (TIM): DA803_00900.
Step 2: D-Glyceraldehyde 3-phosphate <=> 3-Phospho-D-glyceroyl phosphate. D-Glyceraldehyde 3-phosphate + Orthophosphate + NAD+ <=> 3-Phospho-D-glyceroyl phosphate + NADH + H+ (R01061, EC 1.2.1.12). Catalysed by glyceraldehyde 3-phosphate dehydrogenase (phosphorylating): gap (DA803_02545).
Step 3: 3-Phospho-D-glyceroyl phosphate <=> 3-Phospho-D-glycerate. ATP + 3-Phospho-D-glycerate <=> ADP + 3-Phospho-D-glyceroyl phosphate (R01512, EC 2.7.2.3). Catalysed by phosphoglycerate kinase: pgk (DA803_00570).
Step 4: 3-Phospho-D-glycerate <=> 2-Phospho-D-glycerate. 2-Phospho-D-glycerate <=> 3-Phospho-D-glycerate (R01518, EC 5.4.2.12). Catalysed by 2,3-bisphosphoglycerate-independent phosphoglycerate mutase: DA803_03215.
Step 5: 2-Phospho-D-glycerate <=> Phosphoenolpyruvate. 2-Phospho-D-glycerate <=> Phosphoenolpyruvate + H2O (R00658, EC 4.2.1.11). Catalysed by enolase 1/2/3: DA803_00475.
Step 6: Phosphoenolpyruvate => Pyruvate. ATP + Pyruvate <=> ADP + Phosphoenolpyruvate (R00200, EC 2.7.1.40). Catalysed by pyruvate kinase: pyk (DA803_02630).

Reaction sequence 2 (genes listed for only part of it)
Step 1: alpha-D-Glucose => alpha-D-Glucose 6-phosphate. Reaction R01786 or R02189 or R09085. No gene is listed for this step.
Step 2: alpha-D-Glucose 6-phosphate <=> D-Fructose 6-phosphate (R13199, EC 5.3.1.9). Catalysed by glucose-6-phosphate isomerase: DA803_00080.
Step 3: D-Fructose 6-phosphate => D-Fructose 1,6-bisphosphate. Reaction R00756 or R05805. No gene is listed for this step.
Step 4: D-Fructose 1,6-bisphosphate <=> Glycerone phosphate + D-Glyceraldehyde 3-phosphate (R01068, EC 4.1.2.13). Catalysed by fructose-bisphosphate aldolase, class II: DA803_01295.
Step 5: Glycerone phosphate <=> D-Glyceraldehyde 3-phosphate. Reaction R01015 (DA803_00900), as in step 1 of reaction sequence 1.
Step 6: D-Glyceraldehyde 3-phosphate <=> 3-Phospho-D-glyceroyl phosphate. Reaction R01061 (gap), as in step 2 of reaction sequence 1.
Step 7: 3-Phospho-D-glyceroyl phosphate <=> 3-Phospho-D-glycerate. Reaction R01512 (pgk), as in step 3 of reaction sequence 1.
Step 8: 3-Phospho-D-glycerate <=> 2-Phospho-D-glycerate. Reaction R01518 (DA803_03215), as in step 4 of reaction sequence 1.
Step 9: 2-Phospho-D-glycerate <=> Phosphoenolpyruvate. Reaction R00658 (DA803_00475), as in step 5 of reaction sequence 1.
Step 10: Phosphoenolpyruvate => Pyruvate. Reaction R00200 (pyk), as in step 6 of reaction sequence 1.

Further reactions
- alpha-D-Glucose 6-phosphate <=> beta-D-Glucose 6-phosphate (R02739, EC 5.3.1.9). Catalysed by glucose-6-phosphate isomerase: DA803_00080.
- alpha-D-Glucose 6-phosphate <=> beta-D-Fructose 6-phosphate (R02740, EC 5.3.1.9). Catalysed by glucose-6-phosphate isomerase: DA803_00080.
- Acetaldehyde <=> Acetate. Acetaldehyde + NAD+ + H2O <=> Acetate + NADH + H+ (R00710, EC 1.2.1.3). Catalysed by aldehyde dehydrogenase (NAD+): DA803_01720.
- (S)-Lactate <=> Pyruvate. (S)-Lactate + NAD+ <=> Pyruvate + NADH + H+ (R00703, EC 1.1.1.27). Catalysed by L-lactate dehydrogenase: DA803_00085.
- D-Glucose 1-phosphate <=> alpha-D-Glucose 6-phosphate (R00959, EC 5.4.2.2). Catalysed by phosphoglucomutase: DA803_00410.

Name of this pathway: Glycolysis / Gluconeogenesis - Mycoplasma phocae
KEGG pathway mpho00010
Class: Metabolism > Carbohydrate metabolism

Glycolysis is the process of converting glucose into pyruvate and generating small amounts of ATP (energy) and NADH (reducing power). It is a central pathway that produces important precursor metabolites: six-carbon compounds of glucose-6P and fructose-6P and three-carbon compounds of glycerone-P, glyceraldehyde-3P, glycerate-3P, phosphoenolpyruvate, and pyruvate. Acetyl-CoA, another important precursor metabolite, is produced by oxidative decarboxylation of pyruvate. When the enzyme genes of this pathway are examined in completely sequenced genomes, the reaction steps of three-carbon compounds from glycerone-P to pyruvate form a conserved core module, which is found in almost all organisms and which sometimes contains operon structures in bacterial genomes. Gluconeogenesis is a synthesis pathway of glucose from noncarbohydrate precursors. It is essentially a reversal of glycolysis with minor variations of alternative paths.

Modules complete in this genome
- Glycolysis, core module involving three-carbon compounds (M00002)
